Organism: Arabidopsis thaliana

Inferred computationally, by protein orthology, from the curated rice pathway; names of forms and residue numbers follow that pathway's proteins.

Steps (the source gives no order; links and order are inferred where one step's product is used by another):

Step 1. beta-carotene [plastid stroma]->9-cis-beta-carotene [plastid stroma]
beta-carotene => 9-cis-beta-carotene
Compartment: plastid stroma
Catalyst: D27, cis-trans isomerase activity (EC 5.2)
Leads to: step 2

Step 2. 9-cis-beta-carotene [plastid stroma]->9-cis-10'-apo-beta-carotenal [plastid stroma]
9-cis-beta-carotene + O2 => 9-cis-10'-apo-beta-carotenal + beta-ionone
Compartment: plastid stroma
Catalyst: CCD7, oxidoreductase activity, acting on single donors with incorporation of molecular oxygen, incorporation of two atoms of oxygen (EC 1.13.11)
Leads to: step 3

Step 3. 9-cis-10'-apo-beta-carotenal [plastid stroma]->(2E,4E,6E)-7-hydroxy-4-methylhepta-2,4,6-trienal [plastid stroma]
9-cis-10'-apo-beta-carotenal + 2 O2 => (2E,4E,6E)-7-hydroxy-4-methylhepta-2,4,6-trienal + carlactone
Compartment: plastid stroma
Catalyst: CCD8, oxidoreductase activity, acting on single donors with incorporation of molecular oxygen, incorporation of two atoms of oxygen (EC 1.13.11)

Step 4. carlactone [cytosol]->strigolactone [cytosol]
carlactone => strigolactone
Compartment: cytosol
Catalyst: CYP711A1, oxidoreductase activity, acting on paired donors, with incorporation or reduction of molecular oxygen, NAD(P)H as one donor, and incorporation of one atom of oxygen (EC 1.14.13)

Participating genes (4): CCD7, CCD8, CYP711A1, D27

These steps make up the pathway: Strigolactone biosynthesis
Plant Reactome R-ATH-5367729; GO: strigolactone biosynthetic process (GO:1901601)

Part of: Hormone signaling, transport, and metabolism; Strigolactone signaling